Organism: Exiguobacterium artemiae 255-15. Proteins placed by automatic annotation (unreviewed entries).

Sub-pathway: L-glutamate from L-proline
Step 1 of 2: proline dehydrogenase (EC 1.5.5.2). Genes: Exig_0445 (B1YIZ7), Exig_2356 (B1YL04)
  L-proline + a quinone = (S)-1-pyrroline-5-carboxylate + a quinol + H(+) [RHEA:23784]

Pathway: L-proline degradation into L-glutamate (amino-acid degradation) in Exiguobacterium artemiae 255-15.
